Organism: Gallus gallus

Ligands in cell-cell communication lists:
- NTN1 (Netrin-1): listed by ConnectomeDB2025; inferred from the human pair; PMID 11048721

Receptor: ADORA2B
Protein name: Adenosine receptor A2b